Organism: Peptoniphilus asaccharolyticus DSM 20463. Proteins placed by automatic annotation (unreviewed entries).

Sub-pathway: propanoate from L-threonine
Step 1 of 4: threonine ammonia-lyase (EC 4.3.1.19). Genes: SAMN00017477_2045 (A0A1W1VIS6)
  L-threonine = 2-oxobutanoate + NH4(+) [RHEA:22108]

Pathway: L-threonine degradation via propanoate pathway (amino-acid degradation) in Peptoniphilus asaccharolyticus DSM 20463.
